L-histidine degradation into L-glutamate in Meloidogyne hapla

Class: Amino-acid degradation. Proteins placed by automatic annotation (unreviewed entries).

Sub-pathway: N-formimidoyl-L-glutamate from L-histidine
Step 1 of 3: histidine ammonia-lyase (EC 4.3.1.3). Genes: A0A1I8B824
  L-histidine = trans-urocanate + NH4(+) [RHEA:21232]
Step 2 of 3: urocanate hydratase (EC 4.2.1.49). Genes: A0A1I8B1C5
  4-imidazolone-5-propanoate = trans-urocanate + H2O [RHEA:13101]
Step 3 of 3: imidazolonepropionase (EC 3.5.2.7). Genes: A0A1I8BN88
  4-imidazolone-5-propanoate + H2O = N-formimidoyl-L-glutamate [RHEA:23660]
